Organism: Mycolicibacterium brisbanense. Proteins placed by automatic annotation (unreviewed entries).

Sub-pathway: L-glutamate from L-proline
Step 1 of 2: proline dehydrogenase (EC 1.5.5.2). Genes: RMCB_4701 (A0A117I6T7)
  L-proline + a quinone = (S)-1-pyrroline-5-carboxylate + a quinol + H(+) [RHEA:23784]
Step 2 of 2: L-glutamate gamma-semialdehyde dehydrogenase (EC 1.2.1.88). Genes: RMCB_4700 (A0A117I6V4)
  L-glutamate 5-semialdehyde + NAD(+) + H2O = L-glutamate + NADH + 2 H(+) [RHEA:30235]

Pathway: L-proline degradation into L-glutamate (amino-acid degradation) in Mycolicibacterium brisbanense.
